# Mndal
Organism: Mus musculus (translated from human by orthology)
Identifier: D0QMC3
Protein name: Myeloid cell nuclear differentiation antigen-like protein

Regulation collected from pathway and interaction resources:
Cdk1 (Cyclin-dependent kinase 1) acts on Mndal [HPRD, PhosphoPoint; PMID 16458891]
Cdk2 (Cyclin-dependent kinase 2) acts on Mndal [HPRD, PhosphoPoint; PMID 16458891]
Foxp3 (Forkhead box protein P3) regulates transcription of Mndal [HTRIdb; PMID 20554955]
Sp1 induces transcription of Mndal [RegNetwork, TRED, TRRUST, DoRothEA confidence A; PMID 8809111]
Spi1 (Transcription factor PU.1) induces transcription of Mndal [ARACNe-GTEx, ENCODE-proximal, PAZAR, RegNetwork, TRED, TRRUST, DoRothEA confidence A; PMID 8809111]